GEMIN7: predicted functional interactions
Reactome functional interaction network. Organism: Homo sapiens.

- GEMIN7 has a predicted functional interaction (classifier score) with DDX46 (0.88), HNRNPR (0.88), LSM11 (0.89), STRAP (0.91).